Organism: Selaginella moellendorffii
Source: MapMan bin assignment (PLAZA 5.0)

Genes assigned to this bin (1):
- SMO239G0034

MapMan bin: Vesicle trafficking > Golgi-ER retrograde trafficking > protein cargo receptor activities > cargo receptor (PDI-C)
Identifier: 22.2.2.3
Parent bin: Vesicle trafficking > Golgi-ER retrograde trafficking > protein cargo receptor activities
